One subsystem of EMBL GEMs Asaia astilbis JCM 15831, a genome-scale metabolic model of Asaia astilbis JCM 15831: 7 reactions and 1 gene.
The model file names no subsystems; reactions are grouped by the subsystem or pathway that their identifiers have in BiGG, VMH, KEGG or MetaCyc, so a group may be only a fragment of its pathway.

1. FMN dependent monooxygenase  ethanesulfonate
   O2 + Ethanesulfonate + Flavin mononucleotide reduced => Acetaldehyde + FMN + H+ + H2O + Sulfite  (cytosol)
   Genes: WP_025824229.1

2. FmnRD dependent monooxygenase  methanesulfonate
   Methanesulfonate + O2 + Flavin mononucleotide reduced => Formaldehyde + FMN + H+ + H2O + Sulfite  (cytosol)
   Genes: WP_025824229.1

3. FMN dependent monooxygenase  butanesulfonate
   O2 + Butanesulfonate + Flavin mononucleotide reduced => Butanal + FMN + H+ + H2O + Sulfite  (cytosol)
   Genes: WP_025824229.1

4. FMN dependent monooxygenase  hexanesulfonate
   O2 + Flavin mononucleotide reduced + Hexanesulfonate => FMN + H+ + H2O + Sulfite + Hexanal  (cytosol)
   Genes: WP_025824229.1

5. FMN dependent monooxygenase  taurine
   O2 + Taurine + Flavin mononucleotide reduced => FMN + H+ + H2O + Sulfite + Aminoacetaldehyde  (cytosol)
   Genes: WP_025824229.1

6. FMN dependent monooxygenase  sulfoacetate
   O2 + Flavin mononucleotide reduced + Sulfoacetate => FMN + Glyoxylate + H+ + H2O + Sulfite  (cytosol)
   Genes: WP_025824229.1

7. FMN dependent monooxygenase  isethionate
   O2 + Flavin mononucleotide reduced + Isethionate => FMN + Glycolaldehyde + H+ + H2O + Sulfite  (cytosol)
   Genes: WP_025824229.1

Subsystem: Phosphate and sulfur